Exopolysaccharide biosynthesis - Agrobacterium radiobacter
KEGG pathway arai00543
Organism: Agrobacterium radiobacter (Prokaryotes > Bacteria > Alphaproteobacteria > Agrobacterium)
Derived from the reference map by orthology, which does not show that the pathway is active here.
Only part of this genome's gene assignments is listed here.
Class: Metabolism > Glycan biosynthesis and metabolism

Extracellular polysaccharides or exopolysaccharides (EPS) are diverse macromolecules synthesized by microorganisms and secreted into the surrounding environment. Major parts of biofilms for bacterial communities are formed by exopolysaccharides, such as colonic acid, alginate, Psl polysaccharide, poly-N-acetyl-glucosamine and vibrio polysaccharide. Other examples of EPSs include amylovoran and stewartan in plant-pathogenic bacteria, as well as industrially used xanthan.

Genes
  cysE (ACN9MK_06260): serine O-acetyltransferase [K00640; EC 2.3.1.30]
  ACN9MK_22270: sugar transferase [K16566]
